Aromatic Compounds Degradation, B Ketoadipate pathway in Vibrio mangrovi CECT 7927
Subsystem of EMBL GEMs Vibrio mangrovi CECT 7927, a genome-scale metabolic model of Vibrio mangrovi CECT 7927. It holds 6 reactions and 3 genes.
The model file names no subsystems; reactions are grouped by the subsystem or pathway that their identifiers have in BiGG, VMH, KEGG or MetaCyc, so a group may be only a fragment of its pathway.

1. Dehydroshikimate dehydratase, EC 4.2.1.118
   3-Dehydroshikimate => H2O + 3,4-Dihydroxybenzoate  (cytosol)
   Genes: WP_087482565.1

2. Protocatechuate 3 4 dioxygenase, EC 1.13.11.3
   O2 + 3,4-Dihydroxybenzoate => 2 H+ + Cis,cis-Butadiene-1,2,4-tricarboxylate  (cytosol)

3. MUCCY kt, EC 5.5.1.2
   H+ + Cis,cis-Butadiene-1,2,4-tricarboxylate => 4-Carboxymuconolactone  (cytosol)

4. 4CMLCL kt, EC 4.1.1.44
   H+ + 4-Carboxymuconolactone => CO2 + 5-Oxo-4,5-dihydrofuran-2-acetate  (cytosol)
   Genes: WP_087482824.1

5. 3-oxoadipate enol-lactone hydrolase, EC 3.1.1.24
   H2O + 5-Oxo-4,5-dihydrofuran-2-acetate => H+ + 3-Oxoadipate  (cytosol)
   Genes: WP_087483046.1

6. 3-oxoadipate CoA-transferase, EC 2.8.3.6
   Succinyl-CoA + 3-Oxoadipate => 3-Oxoadipyl-CoA + Succinate  (cytosol)